Nucleotide excision repair - Propionibacterium acidifaciens
KEGG pathway pacd03420
Organism: Propionibacterium acidifaciens (Prokaryotes > Bacteria > Actinomycetota > Propionibacterium)
Derived from the reference map by orthology, which does not show that the pathway is active here.
Class: Genetic Information Processing > Replication and repair

Nucleotide excision repair (NER) is a mechanism to recognize and repair bulky DNA damage caused by compounds, environmental carcinogens, and exposure to UV-light. In humans hereditary defects in the NER pathway are linked to at least three diseases: xeroderma pigmentosum (XP), Cockayne syndrome (CS), and trichothiodystrophy (TTD). The repair of damaged DNA involves at least 30 polypeptides within two different sub-pathways of NER known as transcription-coupled repair (TCR-NER) and global genome repair (GGR-NER). TCR refers to the expedited repair of lesions located in the actively transcribed strand of genes by RNA polymerase II (RNAP II). In GGR-NER the first step of damage recognition involves XPC-hHR23B complex together with XPE complex (in prokaryotes, uvrAB complex). The following steps of GGR-NER and TCR-NER are similar.

## Genes
- mfd (EGX94_03790): transcription-repair coupling factor [K03723; EC 5.6.2.4]
- EGX94_02405: excinuclease ABC subunit UvrA [K03701]
- uvrA (EGX94_09990): excinuclease ABC subunit UvrA [K03701]
- uvrB (EGX94_09970): excinuclease ABC subunit UvrB [K03702]
- uvrC (EGX94_10100): excinuclease ABC subunit UvrC [K03703]
- EGX94_00540: ATP-dependent DNA helicase UvrD2 [K03657; EC 5.6.2.4]
- EGX94_00565: ATP-dependent helicase [K03657; EC 5.6.2.4]
- pcrA (EGX94_10525): DNA helicase PcrA [K03657; EC 5.6.2.4]
- polA (EGX94_09920): DNA polymerase I [K02335; EC 2.7.7.7]
- ligA (EGX94_11405): NAD-dependent DNA ligase LigA [K01972; EC 6.5.1.2]
